Responses to stimuli: abiotic stimuli and stresses

Organism: Ficus carica
Source: Plant Reactome R-FCR-8932729; GO: response to stimulus (GO:0050896)

Inferred computationally, by protein orthology, from the curated rice pathway; names of forms and residue numbers follow that pathway's proteins.

Sub-pathways:
- Response to cold temperature
- Response to Drought
- Flowering under drought stress
- Response to heavy metals
- Response to salinity
- Gravitropism under normal or artificial gravity environments

Participating genes (sub-pathways included) (192): FCD_00000091, FCD_00000113, FCD_00000625, FCD_00000642, FCD_00000643, FCD_00000759, FCD_00000788, FCD_00001085, FCD_00001182, FCD_00001307, FCD_00001418, FCD_00001428, FCD_00001452, FCD_00001453, FCD_00001454, FCD_00001455, FCD_00001456, FCD_00001585, FCD_00002029, FCD_00002202, FCD_00002459, FCD_00002461, FCD_00003021, FCD_00003059, FCD_00003100, FCD_00003105, FCD_00003160, FCD_00003445, FCD_00003664, FCD_00003706, FCD_00003744, FCD_00003767, FCD_00003870, FCD_00003880, FCD_00003905, FCD_00004028, FCD_00004097, FCD_00004132, FCD_00004214, FCD_00004305, FCD_00004327, FCD_00004567, FCD_00004607, FCD_00004714, FCD_00004846, FCD_00004944, FCD_00005144, FCD_00005233, FCD_00005332, FCD_00005474, FCD_00006292, FCD_00006779, FCD_00006829, FCD_00006831, FCD_00007068, FCD_00007069, FCD_00007146, FCD_00007148, FCD_00007197, FCD_00007540, FCD_00007543, FCD_00007584, FCD_00007835, FCD_00007896, FCD_00008186, FCD_00008364, FCD_00008436, FCD_00008501, FCD_00008573, FCD_00008835, FCD_00008910, FCD_00008929, FCD_00008982, FCD_00009241, FCD_00009447, FCD_00009489, FCD_00009778, FCD_00009821, FCD_00009851, FCD_00009878, FCD_00009894, FCD_00010061, FCD_00010213, FCD_00010215, FCD_00010301, FCD_00010312, FCD_00010579, FCD_00010719, FCD_00010973, FCD_00010981, FCD_00011068, FCD_00011069, FCD_00011347, FCD_00011987, FCD_00012014, FCD_00012021, FCD_00012374, FCD_00012637, FCD_00012839, FCD_00012962, FCD_00013478, FCD_00014133, FCD_00014211, FCD_00014313, FCD_00014391, FCD_00014778, FCD_00014866, FCD_00014939, FCD_00015075, FCD_00015212, FCD_00015415, FCD_00015562, FCD_00015611, FCD_00016179, FCD_00016237, FCD_00016326, FCD_00016351, FCD_00016645, FCD_00016785, FCD_00016787, FCD_00016928, FCD_00017531, FCD_00017612, FCD_00017952, FCD_00018325, FCD_00018336, FCD_00018724, FCD_00018746, FCD_00018770, FCD_00018888, FCD_00019017, FCD_00019352, FCD_00019494, FCD_00020109, FCD_00020732, FCD_00021036, FCD_00021050, FCD_00021110, FCD_00021213, FCD_00021492, FCD_00021746, FCD_00022155, FCD_00022167, FCD_00022716, FCD_00022770, FCD_00022781, FCD_00023050, FCD_00023245, FCD_00023535, FCD_00023543, FCD_00023859, FCD_00024113, FCD_00024461, FCD_00024497, FCD_00024590, FCD_00024766, FCD_00025302, FCD_00025411, FCD_00025606, FCD_00026188, FCD_00027089, FCD_00027940, FCD_00029147, FCD_00029155, FCD_00029547, FCD_00029566, FCD_00029815, FCD_00029816, FCD_00029818, FCD_00030137, FCD_00030194, FCD_00030227, FCD_00030318, FCD_00030566, FCD_00031152, FCD_00031413, FCD_00031702, FCD_00031709, FCD_00032057, FCD_00032871, FCD_00032924, FCD_00032925, FCD_00033557, FCD_00033713, FCD_00034148, FCD_00035004, FCD_00035008, FCD_00035165, FCD_00035277, FCD_00035679, FCD_00036919, FCD_00037244
Oryza sativa Japonica Group genes: CPK13, CPK5, RBOHE, RBOHF